# Protein biosynthesis > ribosome biogenesis > small ribosomal subunit (SSU) > SSU processome > pre-40S ribosomal subunit nuclear assembly > UtpB module > assembly factor (UTP6)

Organism: Tripterygium wilfordii
Source: MapMan bin assignment (PLAZA 5.0)

Genes assigned to this bin (1):
- TWI63G0339

Identifier: 17.1.3.2.1.3.6
Parent bin: Protein biosynthesis > ribosome biogenesis > small ribosomal subunit (SSU) > SSU processome > pre-40S ribosomal subunit nuclear assembly > UtpB module
